Ribosome - Panicum hallii (Hall's panicgrass)
KEGG pathway phai03010
Organism: Panicum hallii (Hall's panicgrass) (Eukaryotes > Plants > Monocots > Grass family)
Genes are placed on KEGG's reference pathway by orthology. The organism may not use every step.
Class: Genetic Information Processing > Translation

[Genes]
- 112878667: 18S ribosomal RNA [K01979]
- 112878668: 18S ribosomal RNA [K01979]
- 112878679: 18S ribosomal RNA [K01979]
- 112878680: 18S ribosomal RNA [K01979]
- 112878688: 18S ribosomal RNA [K01979]
- 112878700: 18S ribosomal RNA [K01979]
- 112878701: 18S ribosomal RNA [K01979]
- 112878713: 18S ribosomal RNA [K01979]
- 112878714: 18S ribosomal RNA [K01979]
- 112888214: 18S ribosomal RNA [K01979]
- 112891253: 18S ribosomal RNA [K01979]
- 112891254: 18S ribosomal RNA [K01979]
- 112891255: 18S ribosomal RNA [K01979]
- 112891256: 18S ribosomal RNA [K01979]
- 112891259: 18S ribosomal RNA [K01979]
- 112896041: 18S ribosomal RNA [K01979]
- 112898660: 18S ribosomal RNA [K01979]
- 112901766: 18S ribosomal RNA [K01979]
- 112901767: 18S ribosomal RNA [K01979]
- 112901770: 18S ribosomal RNA [K01979]
- 112878602: 28S ribosomal RNA [K01982]
- 112878603: 28S ribosomal RNA [K01982]
- 112878669: 28S ribosomal RNA [K01982]
- 112878681: 28S ribosomal RNA [K01982]
- 112878682: 28S ribosomal RNA [K01982]
- 112878683: 28S ribosomal RNA [K01982]
- 112878695: 28S ribosomal RNA [K01982]
- 112878696: 28S ribosomal RNA [K01982]
- 112878697: 28S ribosomal RNA [K01982]
- 112878709: 28S ribosomal RNA [K01982]
- 112878710: 28S ribosomal RNA [K01982]
- 112891260: 28S ribosomal RNA [K01982]
- 112891261: 28S ribosomal RNA [K01982]
- 112901773: 28S ribosomal RNA [K01982]
- 112878543: 5S ribosomal RNA [K01981]
- 112878544: 5S ribosomal RNA [K01981]
- 112878545: 5S ribosomal RNA [K01981]
- 112878547: 5S ribosomal RNA [K01981]
- 112878548: 5S ribosomal RNA [K01981]
- 112878549: 5S ribosomal RNA [K01981]
- 112878550: 5S ribosomal RNA [K01981]
- 112878551: 5S ribosomal RNA [K01981]
- 112878552: 5S ribosomal RNA [K01981]
- 112878553: 5S ribosomal RNA [K01981]
- 112878554: 5S ribosomal RNA [K01981]
- 112878555: 5S ribosomal RNA [K01981]
- 112878556: 5S ribosomal RNA [K01981]
- 112878557: 5S ribosomal RNA [K01981]
- 112878558: 5S ribosomal RNA [K01981]
- 112878559: 5S ribosomal RNA [K01981]
- 112878560: 5S ribosomal RNA [K01981]
- 112878561: 5S ribosomal RNA [K01981]
- 112878563: 5S ribosomal RNA [K01981]
- 112878564: 5S ribosomal RNA [K01981]
- 112878565: 5S ribosomal RNA [K01981]
- 112878566: 5S ribosomal RNA [K01981]
- 112878567: 5S ribosomal RNA [K01981]
- 112878568: 5S ribosomal RNA [K01981]
- 112878569: 5S ribosomal RNA [K01981]
- 112878570: 5S ribosomal RNA [K01981]
- 112878572: 5S ribosomal RNA [K01981]
- 112878573: 5S ribosomal RNA [K01981]
- 112878601: 5.8S ribosomal RNA [K01986]
- 112878604: 5.8S ribosomal RNA [K01986]
- 112878606: 5.8S ribosomal RNA [K01986]
- 112878661: 5.8S ribosomal RNA [K01986]
- 112878666: 5.8S ribosomal RNA [K01986]
- 112878678: 5.8S ribosomal RNA [K01986]
- 112878685: 5.8S ribosomal RNA [K01986]
- 112878686: 5.8S ribosomal RNA [K01986]
- 112878687: 5.8S ribosomal RNA [K01986]
- 112878694: 5.8S ribosomal RNA [K01986]
- 112878698: 5.8S ribosomal RNA [K01986]
- 112878699: 5.8S ribosomal RNA [K01986]
- 112878708: 5.8S ribosomal RNA [K01986]
- 112878711: 5.8S ribosomal RNA [K01986]
- 112878712: 5.8S ribosomal RNA [K01986]
- 112888190: 5.8S ribosomal RNA [K01986]
- 112888201: 5.8S ribosomal RNA [K01986]
- 112888256: 5.8S ribosomal RNA [K01986]
- 112891216: 5.8S ribosomal RNA [K01986]
- 112891270: 5.8S ribosomal RNA [K01986]
- 112891282: 5.8S ribosomal RNA [K01986]
- 112891294: 5.8S ribosomal RNA [K01986]
- 112896052: 5.8S ribosomal RNA [K01986]
- 112896064: 5.8S ribosomal RNA [K01986]
- 112896075: 5.8S ribosomal RNA [K01986]
- 112898629: 5.8S ribosomal RNA [K01986]
- 112901753: 5.8S ribosomal RNA [K01986]
- 112901759: 5.8S ribosomal RNA [K01986]
- 112901785: 5.8S ribosomal RNA [K01986]
- 112901793: 5.8S ribosomal RNA [K01986]
- 112901805: 5.8S ribosomal RNA [K01986]
- 112901817: 5.8S ribosomal RNA [K01986]
- 112877137: 40S ribosomal protein Sa-2-like [K02998]
- 112877746: 40S ribosomal protein SA-like [K02998]
- 112883637: 40S ribosomal protein SA-like [K02998]
- 112877785: 40S ribosomal protein S2-3-like [K02981]
- 112882875: 40S ribosomal protein S2-3-like [K02981]
- 112879571: 40S ribosomal protein S3-2-like [K02985]
- 112897780: 40S ribosomal protein S3-3 [K02985]
- 112877889: 40S ribosomal protein S3a [K02984]
- 112880113: 40S ribosomal protein S3a-like [K02984]
- 112887893: 40S ribosomal protein S4-like [K02987]
- 112887987: 40S ribosomal protein S4 [K02987]
- 112895682: 40S ribosomal protein S5-like [K02989]
- 112903206: 40S ribosomal protein S5 [K02989]
- 112881771: 40S ribosomal protein S6 isoform X1 [K02991]
- 112887255: 40S ribosomal protein S6-like [K02991]
- 112887571: 40S ribosomal protein S6-like [K02991]
- 112876321: 40S ribosomal protein S7 [K02993]
- 112886490: 40S ribosomal protein S7 [K02993]
- 112890374: 40S ribosomal protein S8-like [K02995]
- 112901541: 40S ribosomal protein S8 [K02995]
- 112874502: 40S ribosomal protein S9-2 [K02997]
- 112883473: 40S ribosomal protein S9-2-like [K02997]
- 112887207: 40S ribosomal protein S9-2-like [K02997]
- 112894585: 40S ribosomal protein S10-1-like [K02947]
- 112899795: 40S ribosomal protein S10-1 [K02947]
- 112892305: 40S ribosomal protein S11-like [K02949]
- 112899753: 40S ribosomal protein S11 [K02949]
- 112899879: 40S ribosomal protein S11-like [K02949]
- 112886040: 40S ribosomal protein S12-like [K02951]
- 112891289: 40S ribosomal protein S12 [K02951]
- 112881831: 40S ribosomal protein S13-1-like [K02953]
- 112897724: 40S ribosomal protein S13 [K02953]
- 112897725: 40S ribosomal protein S13-like [K02953]
- 112879751: 40S ribosomal protein S14 [K02955]
- 112888629: 40S ribosomal protein S14 [K02955]
- 112894580: 40S ribosomal protein S14-2 [K02955]
- 112900437: 40S ribosomal protein S14-like [K02955]
- 112876732: 40S ribosomal protein S15 [K02958]
- 112883405: 40S ribosomal protein S15-like [K02958]
- 112886780: 40S ribosomal protein S15-like [K02958]
- 112883619: 40S ribosomal protein S15a-1-like isoform X1 [K02957]
- 112887721: 40S ribosomal protein S15a-1 isoform X1 [K02957]
- 112889477: 40S ribosomal protein S15a-1-like [K02957]
- 112889634: 40S ribosomal protein S15a-5-like [K02957]
- 112892084: 40S ribosomal protein S15a-5-like [K02957]
- 112895242: 40S ribosomal protein S15a-1-like [K02957]
- 112901956: 40S ribosomal protein S15a-1-like isoform X1 [K02957]
- 112884510: 40S ribosomal protein S16 [K02960]
- 112902369: 40S ribosomal protein S16 [K02960]
- 112875220: 40S ribosomal protein S17-3-like [K02962]
- 112878147: 40S ribosomal protein S18 [K02964]
- 112879411: 40S ribosomal protein S18-like [K02964]
- 112874241: 40S ribosomal protein S19-like [K02966]
- 112877902: 40S ribosomal protein S19 [K02966]
- 112877267: LOW QUALITY PROTEIN: 40S ribosomal protein S20-like [K02969]
- 112877950: 40S ribosomal protein S20-2-like [K02969]
- 112888856: 40S ribosomal protein S20 [K02969]
- 112878040: 40S ribosomal protein S21 [K02971]
- 112881797: 40S ribosomal protein S21-like [K02971]
- 112873932: 40S ribosomal protein S23 [K02973]
- 112886195: 40S ribosomal protein S23 [K02973]
- 112891570: 40S ribosomal protein S23 [K02973]
- 112889442: 40S ribosomal protein S24-1-like [K02974]
- 112891859: 40S ribosomal protein S24-1 [K02974]
- 112893296: 40S ribosomal protein S24-1-like [K02974]
- 112880280: 40S ribosomal protein S25-4 [K02975]
- 112896196: 40S ribosomal protein S25-2 [K02975]
- 112873628: 40S ribosomal protein S26-like [K02976]
- 112884818: 40S ribosomal protein S26 [K02976]
- 112885237: 40S ribosomal protein S27 [K02978]
- 112899925: 40S ribosomal protein S27 [K02978]
- 112885731: ubiquitin-40S ribosomal protein S27a-2 [K02977]
- 112894119: ubiquitin-40S ribosomal protein S27a-1 [K02977]
- 112873097: 40S ribosomal protein S28 [K02979]
- 112874079: 40S ribosomal protein S28 [K02979]
- 112875491: 40S ribosomal protein S29 [K02980]
- 112887111: 40S ribosomal protein S29 [K02980]
- 112902184: 40S ribosomal protein S29 [K02980]
- 112889591: 40S ribosomal protein S30-like [K02983]
- 112889923: 40S ribosomal protein S30-like [K02983]
- 112899744: 40S ribosomal protein S30 [K02983]
- 112885735: guanine nucleotide-binding protein subunit beta-like protein A [K14753]
- 112895061: guanine nucleotide-binding protein subunit beta-like protein A [K14753]
- 112874697: 30S ribosomal protein S1, chloroplastic [K02945]
- 112887523: uncharacterized protein LOC112887523 [K02945]
- 112893405: 30S ribosomal protein S1, chloroplastic-like isoform X1 [K02945]
- 112876204: uncharacterized protein LOC112876204 [K02988]
- 112888954: trichohyalin [K02988]
- 112874301: 30S ribosomal protein S6 alpha, chloroplastic [K02990]
- 112895384: uncharacterized protein LOC112895384 [K02990]
- 112880713: uncharacterized protein LOC112880713 [K02992]
- 112876921: 30S ribosomal protein S9, chloroplastic [K02996]
- 112882857: 30S ribosomal protein S9, mitochondrial [K02996]
- 112875096: 30S ribosomal protein S10, chloroplastic [K02946]
- 112884125: probable ribosomal protein S11, mitochondrial [K02948]
- 112901114: probable ribosomal protein S11, mitochondrial [K02948]
- 112880715: LOW QUALITY PROTEIN: uncharacterized protein LOC112880715 [K02950]
- 112875277: 30S ribosomal protein S13, chloroplastic-like [K02952]
- 112882426: 30S ribosomal protein S16-2, chloroplastic/mitochondrial-like [K02959]
- 112897209: 30S ribosomal protein S16-2, chloroplastic/mitochondrial-like [K02959]
- 112896366: uncharacterized protein LOC112896366 [K02961]
- 112899395: 30S ribosomal protein S17, chloroplastic [K02961]
- 112892666: uncharacterized protein LOC112892666 [K02965]
- 112895397: 30S ribosomal protein S20, chloroplastic [K02968]
- 112877861: uncharacterized protein LOC112877861 [K02970]
- 112878231: uncharacterized protein LOC112878231 isoform X1 [K17402]
- 112881995: uncharacterized protein LOC112881995 isoform X1 [K17402]
- 112887459: uncharacterized protein LOC112887459 isoform X1 [K17402]
- 112879379: uncharacterized protein LOC112879379 [K17408]
- 112886473: uncharacterized protein LOC112886473 [K17411]
- 112894935: uncharacterized protein LOC112894935 [K17413]
- 112895973: uncharacterized protein LOC112895973 [K27351]
- 112879539: 30S ribosomal protein 2, chloroplastic-like [K28431]
- 112901641: 30S ribosomal protein 3, chloroplastic [K19032]
- 112882172: 30S ribosomal protein S31, mitochondrial [K19033]
- 112901313: 30S ribosomal protein S31, chloroplastic [K19033]
- 112884717: 60S ribosomal protein L3-like [K02925]
- 112884718: 60S ribosomal protein L3-like [K02925]
- 112902648: 60S ribosomal protein L3 [K02925]
- 112875650: 60S ribosomal protein L4-1-like [K02930]
- 112881774: 60S ribosomal protein L4-1-like [K02930]
- 112892834: 60S ribosomal protein L5-1-like [K02932]
- 112895702: 60S ribosomal protein L5-1 [K02932]
- 112878992: 60S ribosomal protein L6-3-like [K02934]
- 112899716: 60S ribosomal protein L6-like [K02934]
- 112878725: 60S ribosomal protein L7-3-like [K02937]
- 112897325: 60S ribosomal protein L7-2-like [K02937]
- 112898043: 60S ribosomal protein L7-3-like [K02937]
- 112901651: 60S ribosomal protein L7-3-like [K02937]
- 112883455: 60S ribosomal protein L7a-1 [K02936]
- 112896855: 60S ribosomal protein L7a-1-like [K02936]
- 112879489: 60S ribosomal protein L8 [K02938]
- 112884005: 60S ribosomal protein L8 [K02938]
- 112887223: 60S ribosomal protein L8-like [K02938]
- 112883060: 60S ribosomal protein L9 [K02940]
- 112889811: 60S ribosomal protein L9-like [K02940]
- 112876424: 60S ribosomal protein L10-like [K02866]
- 112878755: 60S ribosomal protein L10-1 [K02866]
- 112884518: 60S ribosomal protein L10-like [K02866]
- 112887156: 60S ribosomal protein L10 [K02866]
- 112879728: 60S ribosomal protein L10a-like [K02865]
- 112893454: 60S ribosomal protein L10a-like [K02865]
- 112897657: 60S ribosomal protein L10a [K02865]
- 112890986: 60S ribosomal protein L11 [K02868]
- 112895508: 60S ribosomal protein L11 [K02868]
- 112901493: 60S ribosomal protein L11-like [K02868]
- 112881527: 60S ribosomal protein L12-1-like [K02870]
- 112899359: 60S ribosomal protein L12-1-like [K02870]
- 112901598: 60S ribosomal protein L12-1 [K02870]
- 112882840: 60S ribosomal protein L13-2-like [K02873]
- 112890842: 60S ribosomal protein L13-2-like [K02873]
- 112891626: 60S ribosomal protein L13-2-like [K02873]
- 112877669: 60S ribosomal protein L13a-4 [K02872]
- 112892694: 60S ribosomal protein L16-A-like [K02872]
- 112878778: 60S ribosomal protein L14-1-like [K02875]
- 112899983: 60S ribosomal protein L14-1 [K02875]
- 112879409: 60S ribosomal protein L15-1 [K02877]
- 112883636: 60S ribosomal protein L15-1 [K02877]
- 112884500: 60S ribosomal protein L17-like [K02880]
- 112894805: 60S ribosomal protein L17-like [K02880]
- 112898504: 60S ribosomal protein L17 [K02880]
- 112903498: 60S ribosomal protein L17-like [K02880]
- 112877716: 60S ribosomal protein L18-2-like [K02883]
- 112882823: 60S ribosomal protein L18-3 [K02883]
- 112884593: 60S ribosomal protein L18-2-like [K02883]
- 112872468: 60S ribosomal protein L18a-like [K02882]
- 112886145: 60S ribosomal protein L18a-like protein [K02882]
- 112886146: 60S ribosomal protein L18a [K02882]
- 112892029: 60S ribosomal protein L18a-like protein [K02882]
- 112892030: 60S ribosomal protein L18a-like [K02882]
- 112890898: 60S ribosomal protein L19-1 [K02885]
- 112901536: 60S ribosomal protein L19-1-like [K02885]
- 112875741: 60S ribosomal protein L21-2 [K02889]
- 112877937: 60S ribosomal protein L21-2-like [K02889]
- 112874038: 60S ribosomal protein L22-2-like [K02891]
- 112880250: 60S ribosomal protein L22-2-like [K02891]
- 112876011: 60S ribosomal protein L23 [K02894]
- 112877841: 60S ribosomal protein L23 [K02894]
- 112882761: 60S ribosomal protein L23 [K02894]
- 112878914: 60S ribosomal protein L23a-like [K02893]
- 112901571: 60S ribosomal protein L23A-like [K02893]
- 112872563: probable ribosome biogenesis protein RLP24 [K02896]
- 112875423: 60S ribosomal protein L24-like [K02896]
- 112883796: 60S ribosomal protein L24 [K02896]
- 112893586: 60S ribosomal protein L24-like [K02896]
- 112893614: 60S ribosomal protein L26-1-like [K02898]
- 112885952: 60S ribosomal protein L27-3-like [K02901]
- 112889432: 60S ribosomal protein L27-3-like [K02901]
- 112878979: 60S ribosomal protein L27a-2-like [K02900]
- 112880083: 60S ribosomal protein L27a-3-like [K02900]
- 112883809: 60S ribosomal protein L28-1-like [K02903]
- 112895808: 60S ribosomal protein L28-1-like [K02903]
- 112887669: 60S ribosomal protein L29-1-like [K02905]
- 112891550: 60S ribosomal protein L29-1-like [K02905]
- 112884983: 60S ribosomal protein L30-like [K02908]
- 112895853: 60S ribosomal protein L30 [K02908]
- 112878923: 60S ribosomal protein L31 [K02910]
- 112891191: 60S ribosomal protein L31-like [K02910]
- 112896783: 60S ribosomal protein L31 [K02910]
- 112881455: 60S ribosomal protein L32-1-like [K02912]
- 112881590: 60S ribosomal protein L32-1-like [K02912]
- 112896329: 60S ribosomal protein L32-1-like [K02912]
- 112898532: 60S ribosomal protein L32-1-like [K02912]
- 112879499: 60S ribosomal protein L34 [K02915]
- 112896298: 60S ribosomal protein L34-like [K02915]
- 112898493: 60S ribosomal protein L34-like [K02915]
- 112899897: 60S ribosomal protein L34-like [K02915]
- 112892277: 60S ribosomal protein L35-2 [K02918]
- 112898892: 60S ribosomal protein L35-2 [K02918]
- 112886337: 60S ribosomal protein L35a-1-like [K02917]
- 112888415: 60S ribosomal protein L35a-1 [K02917]
- 112894075: 60S ribosomal protein L35a-1-like [K02917]
- 112884557: 60S ribosomal protein L36-3-like [K02920]
- 112893836: 60S ribosomal protein L36-3 [K02920]
- 112882764: 60S ribosomal protein L37-3-like [K02922]
- 112883152: 60S ribosomal protein L37-3-like [K02922]
- 112898668: 60S ribosomal protein L37-1-like [K02922]
- 112895285: 60S ribosomal protein L37a-1 isoform X1 [K02921]
- 112898912: 60S ribosomal protein L37a-1 isoform X1 [K02921]
- 112879750: 60S ribosomal protein L38 [K02923]
- 112879940: 60S ribosomal protein L38-like [K02923]
- 112886409: 60S ribosomal protein L38-like [K02923]
- 112896289: 60S ribosomal protein L38 [K02923]
- 112879407: 60S ribosomal protein L39 [K02924]
- 112888860: 60S ribosomal protein L39-like [K02924]
- 112874492: uncharacterized protein LOC112874492 isoform X1 [K02927]
- 112878199: ubiquitin-60S ribosomal protein L40-2 [K02927]
- 112879852: ubiquitin-like [K02927]
- 112880386: ubiquitin-like [K02927]
- 112880688: ubiquitin-60S ribosomal protein L40-2 [K02927]
- 112881044: ubiquitin-60S ribosomal protein L40-like [K02927]
- 112881685: ubiquitin-like [K02927]
- 112881686: ubiquitin-like [K02927]
- 112877221: 60S ribosomal protein L44 [K02929]
- 112883629: 60S ribosomal protein L44 [K02929]
- 112879960: 60S acidic ribosomal protein P0-like [K02941]
- 112896489: 60S acidic ribosomal protein P0 [K02941]
- 112896205: 60S acidic ribosomal protein P1 [K02942]
- 112879343: 60S acidic ribosomal protein P2A [K02943]
- 112879421: 60S acidic ribosomal protein P2A [K02943]
- 112879510: 60S acidic ribosomal protein P2A [K02943]
- 112883459: 60S acidic ribosomal protein P2A-like [K02943]
- 112887944: 60S acidic ribosomal protein P2B [K02943]
- 112891103: 60S acidic ribosomal protein P3 [K28397]
- 112886111: 50S ribosomal protein L1, chloroplastic [K02863]
- 112876328: 50S ribosomal protein L3, chloroplastic-like [K02906]
- 112891595: 50S ribosomal protein L3-2, chloroplastic [K02906]
- 112875033: 50S ribosomal protein L4, chloroplastic [K02926]
- 112878102: uncharacterized protein LOC112878102 [K02926]
- 112875903: 50S ribosomal protein L5, chloroplastic [K02931]
- 112877203: 50S ribosomal protein L6, chloroplastic [K02933]
- 112878068: uncharacterized protein LOC112878068 [K02933]
- 112884136: uncharacterized protein LOC112884136 [K02933]
- 112894341: 50S ribosomal protein L9, chloroplastic [K02939]
- 112896984: uncharacterized protein LOC112896984 [K02939]
- 112876373: 50S ribosomal protein L10, chloroplastic-like [K02864]
- 112884157: 50S ribosomal protein L10, chloroplastic-like [K02864]
- 112873125: 54S ribosomal protein L19, mitochondrial-like [K02867]
- 112874579: uncharacterized protein LOC112874579 [K02867]
- 112875577: uncharacterized protein LOC112875577 [K02867]
- 112876195: uncharacterized protein LOC112876195 [K02935]
- 112878749: uncharacterized protein LOC112878749 [K02935]
- 112882831: uncharacterized protein LOC112882831 [K02935]
- 112887536: uncharacterized protein LOC112887536 [K02935]
- 112887728: 50S ribosomal protein L12, chloroplastic-like [K02935]
- 112891809: 50S ribosomal protein L12, chloroplastic-like [K02935]
- 112893958: uncharacterized protein LOC112893958 [K02871]
- 112895683: 50S ribosomal protein L13, chloroplastic [K02871]
- 112888176: 50S ribosomal protein HLP, mitochondrial [K02874]
- 112874001: 50S ribosomal protein L15, chloroplastic [K02876]
- 112891420: uncharacterized protein LOC112891420 [K02876]
- 112873293: 50S ribosomal protein L17, chloroplastic [K02879]
- 112893854: uncharacterized protein LOC112893854 isoform X1 [K02879]
- 112873675: 50S ribosomal protein L18, chloroplastic [K02881]
- 112874102: uncharacterized protein LOC112874102 [K02881]
- 112887177: uncharacterized protein LOC112887177 isoform X1 [K02881]
- 112884255: 50S ribosomal protein L19-2, chloroplastic-like [K02884]
- 112884147: uncharacterized protein LOC112884147 [K02887]
- 112894875: LOW QUALITY PROTEIN: uncharacterized protein LOC112894875 [K02887]
- 112878868: 50S ribosomal protein L21, chloroplastic [K02888]
- 112887200: 50S ribosomal protein L21, mitochondrial [K02888]
- 112891416: uncharacterized protein LOC112891416 isoform X1 [K02890]
- 112878244: uncharacterized protein LOC112878244 [K02892]
- 112886461: uncharacterized protein LOC112886461 [K02895]
- 112888628: 50S ribosomal protein L24, chloroplastic [K02895]
- 112902881: uncharacterized protein LOC112902881 [K02895]
- 112875358: uncharacterized protein LOC112875358 [K02897]
- 112894013: uncharacterized protein LOC112894013 [K02897]
- 112891464: 50S ribosomal protein L27, chloroplastic [K02899]
- 112899587: uncharacterized protein LOC112899587 [K02899]
- 112900038: uncharacterized protein LOC112900038 [K02899]
- 112901364: uncharacterized protein LOC112901364 [K02899]
- 112874245: 50S ribosomal protein L28, chloroplastic [K02902]
- 112880467: 54S ribosomal protein L24, mitochondrial [K02902]
- 112899044: 50S ribosomal protein L29, chloroplastic [K02904]
- 112898868: uncharacterized protein LOC112898868 [K02907]
- 112891485: uncharacterized protein LOC112891485 [K02909]
- 112874342: uncharacterized protein LOC112874342 [K02911]
- 112877289: uncharacterized protein LOC112877289 [K02911]
- 112891434: uncharacterized protein LOC112891434 [K02914]
- 112894959: 50S ribosomal protein L34, chloroplastic [K02914]
- 112888513: 50S ribosomal protein L35, chloroplastic [K02916]
- 112874572: uncharacterized protein LOC112874572 [K02919]
- 112879006: 39S ribosomal protein L41-A, mitochondrial-like [K17422]
- 112884577: 39S ribosomal protein L41-A, mitochondrial-like [K17422]
- 112875529: 54S ribosomal protein L51, mitochondrial [K17424]
- 112882922: 39S ribosomal protein L45, mitochondrial [K17426]
- 112890990: 39S ribosomal protein L46, mitochondrial [K17427]
- 112889350: 39S ribosomal protein L47, mitochondrial [K17428]
- 112878794: uncharacterized protein LOC112878794 [K17434]
- 112883872: 39S ribosomal protein L54, mitochondrial-like [K17435]
- 112891587: 50S ribosomal protein 5, chloroplastic [K19034]
- 112902899: 50S ribosomal protein 6, chloroplastic [K19035]
